Pentose phosphate pathway in Lacibacter sediminis S13-6-22

Genome GCF_014168535.1 (Bacteroidota); 4 of 8 orthologous groups present.

- Pgl, 6-phosphogluconolactonase (COG0363; EC 3.1.1.31): H4075_RS10115 (WP_182806392.1, 642 aa)
  6-phospho-D-glucono-1,5-lactone + H2O = 6-phospho-D-gluconate + H(+)
- Rpe, Ribulose-5-phosphate 3-epimerase (COG0036; EC 5.1.3.1): H4075_RS04490 (WP_182804553.1, 215 aa)
  D-ribulose 5-phosphate = D-xylulose 5-phosphate
- RpiB, Ribose 5-phosphate isomerase B (COG0698; EC 5.3.1.6): H4075_RS00550 (WP_255460265.1, 145 aa)
  aldehydo-D-ribose 5-phosphate = D-ribulose 5-phosphate
- TalB, Transaldolase (COG0176; EC 2.2.1.2): H4075_RS12765 (WP_182801226.1, 217 aa)
  D-sedoheptulose 7-phosphate + D-glyceraldehyde 3-phosphate = D-erythrose 4-phosphate + beta-D-fructose 6-phosphate
Not found in this genome: Zwf (COG0364), Gnd (COG0362), RpiA (COG0120), TktA (COG0021)
